Organism: Sphingomonas rubra. Proteins placed by automatic annotation (unreviewed entries).

Member: phosphogluconate dehydratase (EC 4.2.1.12). Genes: edd (SAMN04488241_101368, A0A1I5Q0F7)
  6-phospho-D-gluconate = 2-dehydro-3-deoxy-6-phospho-D-gluconate + H2O [RHEA:17277]

Pathway: Entner-Doudoroff pathway (carbohydrate metabolism) in Sphingomonas rubra.
